Protein biosynthesis > translation initiation > mRNA loading > eIF-iso4F unwinding complex
Solanum tuberosum, MapMan bin assignment (PLAZA 5.0)

Identifier: 17.4.2.4
Parent bin: Protein biosynthesis > translation initiation > mRNA loading
Child terms with annotated genes: Protein biosynthesis > translation initiation > mRNA loading > eIF-iso4F unwinding complex > component eIF-iso4E (1); Protein biosynthesis > translation initiation > mRNA loading > eIF-iso4F unwinding complex > component eIF-iso4G (2)

Protein biosynthesis > translation initiation > mRNA loading > eIF-iso4F unwinding complex > component eIF-iso4E (1):
- PGSC0003DMG401017153

Protein biosynthesis > translation initiation > mRNA loading > eIF-iso4F unwinding complex > component eIF-iso4G (2):
LOC102579712, LOC102597962
